Target: Pml
Organism: Mus musculus (translated from human by orthology)
Identifier: Q60953
Protein name: Protein PML

Regulation collected from pathway and interaction resources:
1. Phosphorylation at Ser17 by Hipk2 [PhosphoSite, REACH, RLIMS-P, SIGNOR, Sparser, dbPTM, phosphoELM; PMID 19015637, 26539288, 27308327, 27689990, 17081983]
2. Phosphorylation at Ser45 by Mapk1 [HPRD, PhosphoSite, SIGNOR, phosphoELM; PMID 15093545]; Hipk2 [HPRD, PhosphoSite, phosphoELM]; Mapk3 [HPRD, PhosphoSite, phosphoELM]
3. Phosphorylation at Ser47 by Hipk2 [HPRD, KEA, PhosphoSite, REACH, SIGNOR, Sparser, dbPTM, phosphoELM; PMID 19015637, 26539288, 27308327, 27689990]; Mapk1 [HPRD, PhosphoSite, SIGNOR, phosphoELM; PMID 15093545]; Mapk3 [HPRD, PhosphoSite, phosphoELM]
4. Sumoylation at Lys165 by Sumo1 [SIGNOR; PMID 9756909]
5. Phosphorylation at Ser404 by Mapk7 [HPRD, PhosphoSite, REACH, RLIMS-P, SIGNOR, Sparser, phosphoELM; PMID 23316480, 23730625, 26539288, 28153789]
6. Phosphorylation at Ser528 by Csnk2a2 [SIGNOR; PMID 16873060]; Csnk2a1 [SIGNOR; PMID 16873060]; Cdk1 [PhosphoSite, REACH; PMID 23526763]; Cdk2 [PhosphoSite, REACH; PMID 23526763]
7. Phosphorylation at Ser575 by Csnk2a2 [SIGNOR; PMID 16873060]; Csnk2a1 [SIGNOR; PMID 16873060]